A KEGG organism pathway
Organism: Cycloclasticus zancles (Prokaryotes > Bacteria > other Gammaproteobacteria > Cycloclasticus)
Derived from the reference map by orthology, which does not show that the pathway is active here.

[Reaction sequence 1 (genes listed for only part of it)]
Step 1: Carbazole => 2'-Aminobiphenyl-2,3-diol. Carbazole + Oxygen + NADH + H+ <=> 2'-Aminobiphenyl-2,3-diol + NAD+ (R05414, EC 1.14.12.22). Catalysed by carbazole 1,9a-dioxygenase: CYCME_1637. Alternatively: Carbazole + NADPH + H+ + Oxygen <=> 2'-Aminobiphenyl-2,3-diol + NADP+ (R09512, EC 1.14.12.22). Catalysed by carbazole 1,9a-dioxygenase: CYCME_1637.
Step 2: 2'-Aminobiphenyl-2,3-diol => 2-Hydroxy-6-oxo-(2'-aminophenyl)-hexa-2,4-dienoate. Reaction R05415. No gene is listed for this step.
Step 3: 2-Hydroxy-6-oxo-(2'-aminophenyl)-hexa-2,4-dienoate => 2-Hydroxy-2,4-pentadienoate + Anthranilate. 2-Hydroxy-6-oxo-(2'-aminophenyl)-hexa-2,4-dienoate + H2O <=> 2-Hydroxy-2,4-pentadienoate + Anthranilate (R05365, EC 3.7.1.13). Catalysed by 2-hydroxy-6-oxo-6-(2'-aminophenyl)hexa-2,4-dienoate hydrolase: CYCME_1631, CYCME_1639.

[Further reactions]
- 2-Hydroxy-2,4-pentadienoate => 4-Hydroxy-2-oxopentanoate. 2-Hydroxy-2,4-pentadienoate + H2O <=> 4-Hydroxy-2-oxopentanoate (R02601, EC 4.2.1.80). Catalysed by 2-keto-4-pentenoate hydratase: CYCME_0254; 2-oxopent-4-enoate/cis-2-oxohex-4-enoate hydratase: CYCME_2103.
- 4-Hydroxy-2-oxopentanoate => Pyruvate + Acetaldehyde. Acetaldehyde + Pyruvate <=> 4-Hydroxy-2-oxopentanoate (R00750, EC 4.1.3.39). Catalysed by 4-hydroxy-2-oxovalerate/4-hydroxy-2-oxohexanoate aldolase: lapG (CYCME_0969), dmpG (CYCME_2101).
- Acetaldehyde => Acetyl-CoA. Acetaldehyde + CoA + NAD+ <=> Acetyl-CoA + NADH + H+ (R00228, EC 1.2.1.10). Catalysed by acetaldehyde/propanal dehydrogenase: nahO (CYCME_0970), CYCME_2102.
- 2-Hydroxymuconate <=> gamma-Oxalocrotonate (R03966, EC 5.3.2.6). Catalysed by 4-oxalocrotonate tautomerase: CYCME_2099.
- gamma-Oxalocrotonate => 2-Hydroxy-2,4-pentadienoate. gamma-Oxalocrotonate <=> 2-Hydroxy-2,4-pentadienoate + CO2 (R02602, EC 4.1.1.77). Catalysed by 2-oxo-3-hexenedioate decarboxylase: CYCME_2100.

The pathway described above: Dioxin degradation - Cycloclasticus zancles
KEGG pathway cza00621
Class: Metabolism > Xenobiotics biodegradation and metabolism
